# Tryptophan metabolism - Musca domestica (house fly)
KEGG pathway mde00380
Organism: Musca domestica (house fly) (Eukaryotes > Animals > Insects > Diptera)
Derived from the reference map by orthology, which does not show that the pathway is active here.
Class: Metabolism > Amino acid metabolism

Melatonin biosynthesis, animals, tryptophan => serotonin => melatonin (module M00037, partly present)
1) L-Tryptophan => 5-Hydroxy-L-tryptophan. Tetrahydrobiopterin + L-Tryptophan + Oxygen <=> 5-Hydroxy-L-tryptophan + Dihydrobiopterin + H2O (R01814, EC 1.14.16.4). Catalysed by tryptophan 5-monooxygenase: Trhn (101893101).
2) 5-Hydroxy-L-tryptophan => Serotonin. 5-Hydroxy-L-tryptophan <=> Serotonin + CO2 (R02701, EC 4.1.1.28). Catalysed by aromatic-L-amino-acid/L-tryptophan decarboxylase: 101900136, 101900311.
3) Serotonin => N-Acetylserotonin. Acetyl-CoA + Serotonin <=> CoA + N-Acetylserotonin (R02911, EC 2.3.1.87). Catalysed by arylalkylamine N-acetyltransferase: speck (101895265).
4) N-Acetylserotonin => Melatonin. Reaction R03130. No gene is listed for this step.

Further reactions
- L-Tryptophan => L-Formylkynurenine. L-Tryptophan + Oxygen <=> L-Formylkynurenine (R00678, EC 1.13.11.11). Catalysed by tryptophan 2,3-dioxygenase: vermilion (101890019).
- L-Formylkynurenine => L-Kynurenine. L-Formylkynurenine + H2O <=> Formate + L-Kynurenine (R01959, EC 3.5.1.9). Catalysed by arylformamidase: 101896956.
- L-Kynurenine => 3-Hydroxy-L-kynurenine. L-Kynurenine + Oxygen + NADPH + H+ <=> 3-Hydroxy-L-kynurenine + NADP+ + H2O (R01960, EC 1.14.13.9). Catalysed by kynurenine 3-monooxygenase: cn (101890555).
- L-Tryptophan => Tryptamine. L-Tryptophan <=> Tryptamine + CO2 (R00685, EC 4.1.1.105, 4.1.1.28). Catalysed by aromatic-L-amino-acid/L-tryptophan decarboxylase: 101900136, 101900311.
- 3-Hydroxyanthranilate => Cinnavalininate. 2 3-Hydroxyanthranilate + 4 Oxygen <=> Cinnavalininate + 2 Superoxide + 2 Hydrogen peroxide + 2 H+ (R02670, EC 1.11.1.6). Catalysed by catalase: 101888497, 101897799, 131801944.
- Indole-3-acetaldehyde => Indole-3-acetate. Indole-3-acetaldehyde + NAD+ + H2O <=> Indole-3-acetate + NADH + H+ (R02678, EC 1.2.1.3). Catalysed by aldehyde dehydrogenase (NAD+): Aldh (101888165), 101889026, 131806636; aldehyde dehydrogenase family 7 member A1: Aldh7A1 (101888197).
- Formylanthranilate => Anthranilate. Formylanthranilate + H2O <=> Formate + Anthranilate (R00988, EC 3.5.1.9). Catalysed by arylformamidase: 101896956.
- L-Kynurenine => 4-(2-Aminophenyl)-2,4-dioxobutanoate. L-Kynurenine + 2-Oxoglutarate <=> 4-(2-Aminophenyl)-2,4-dioxobutanoate + L-Glutamate (R01956, EC 2.6.1.7). Catalysed by kynurenine---oxoglutarate transaminase / cysteine-S-conjugate beta-lyase / glutamine---phenylpyruvate transaminase: Kyat (101891461).
- 3-Hydroxy-L-kynurenine => 4-(2-Amino-3-hydroxyphenyl)-2,4-dioxobutanoate. 3-Hydroxy-L-kynurenine + 2-Oxoglutarate <=> 4-(2-Amino-3-hydroxyphenyl)-2,4-dioxobutanoate + L-Glutamate (R04171, EC 2.6.1.7). Catalysed by kynurenine---oxoglutarate transaminase / cysteine-S-conjugate beta-lyase / glutamine---phenylpyruvate transaminase: Kyat.
- 3-Hydroxykynurenamine => 4,8-Dihydroxyquinoline. 3-Hydroxykynurenamine + Oxygen <=> 4,8-Dihydroxyquinoline + Ammonia + Hydrogen peroxide (R04907, EC 1.4.3.4). Catalysed by monoamine oxidase: 101896944, 131803806.
- 2-Oxoadipate => Glutaryl-CoA. 2-Oxoadipate + CoA + NAD+ <=> Glutaryl-CoA + CO2 + NADH + H+ (R01933, EC 1.2.1.-). Catalysed by dihydrolipoyl dehydrogenase: 101890233; 2-oxoglutarate dehydrogenase E2 component (dihydrolipoamide succinyltransferase): 101891649; 2-oxoadipate dehydrogenase E1 component: 101890127.
- Glutaryl-CoA => Crotonoyl-CoA. Glutaryl-CoA + Electron-transferring flavoprotein <=> Crotonoyl-CoA + Reduced electron-transferring flavoprotein + CO2 (R02488, EC 1.3.8.6). Catalysed by glutaryl-CoA dehydrogenase: 101891889, 131806828.
- Crotonoyl-CoA => (S)-3-Hydroxybutanoyl-CoA. (S)-3-Hydroxybutanoyl-CoA <=> Crotonoyl-CoA + H2O (R03026, EC 4.2.1.17). Catalysed by enoyl-CoA hydratase: Echs1 (101889661); enoyl-CoA hydratase / long-chain 3-hydroxyacyl-CoA dehydrogenase: Mtpalpha (101889137).
- Acetoacetyl-CoA => Acetyl-CoA. 2 Acetyl-CoA <=> CoA + Acetoacetyl-CoA (R00238, EC 2.3.1.9). Catalysed by acetyl-CoA C-acetyltransferase: Acat1 (101891048), 101896285, Acat2 (101900357).
- 5-Hydroxy-N-formylkynurenine => 5-Hydroxykynurenine. 5-Hydroxy-N-formylkynurenine + H2O <=> 5-Hydroxykynurenine + Formate (R04911, EC 3.5.1.9). Catalysed by arylformamidase: 101896956.
- 5-Hydroxykynurenine => 5-Hydroxykynurenamine. 5-Hydroxykynurenamine + CO2 <=> 5-Hydroxykynurenine (R04909, EC 4.1.1.28). Catalysed by aromatic-L-amino-acid/L-tryptophan decarboxylase: 101900136, 101900311.
- 5-Hydroxykynurenamine => 4,6-Dihydroxyquinoline. 5-Hydroxykynurenamine + H2O + Oxygen <=> 4,6-Dihydroxyquinoline + Ammonia + Hydrogen peroxide + H2O (R04908, EC 1.4.3.4). Catalysed by monoamine oxidase: 101896944, 131803806.
- Serotonin => 5-Hydroxyindoleacetaldehyde. Serotonin + H2O + Oxygen <=> 5-Hydroxyindoleacetaldehyde + Ammonia + Hydrogen peroxide (R02908, EC 1.4.3.4). Catalysed by monoamine oxidase: 101896944, 131803806.
- 5-Hydroxyindoleacetaldehyde => 5-Hydroxyindoleacetate. 5-Hydroxyindoleacetaldehyde + NAD+ + H2O <=> 5-Hydroxyindoleacetate + H+ + NADH (R04903, EC 1.2.1.3). Catalysed by aldehyde dehydrogenase (NAD+): Aldh, 101889026, 131806636; aldehyde dehydrogenase family 7 member A1: Aldh7A1.
- Tryptamine => Indole-3-acetaldehyde. Tryptamine + H2O + Oxygen <=> Indole-3-acetaldehyde + Ammonia + Hydrogen peroxide (R02173, EC 1.4.3.4). Catalysed by monoamine oxidase: 101896944, 131803806.

Compounds on the reference map, across all species
Acetyl-CoA; L-Tryptophan; Anthranilate; 2-Oxoadipate; L-Kynurenine; Indolepyruvate; Acetoacetyl-CoA; Tryptamine; Indole; Glutaryl-CoA; 3-Hydroxyanthranilate; Indole-3-acetaldehyde; 5-Hydroxy-L-tryptophan; Serotonin; Crotonoyl-CoA; Indole-3-acetate; Indole-3-ethanol; N-Acetylserotonin; 7,8-Dihydroxykynurenate; (S)-3-Hydroxybutanoyl-CoA; 7,8-Dihydro-7,8-dihydroxykynurenate; 4-(2-Aminophenyl)-2,4-dioxobutanoate; Melatonin; 4-Hydroxy-2-quinolinecarboxylic acid; 2-Aminophenol; 2-Aminophenoxazin-3-one; N-Acetylisatin; 2-Aminomuconate; N-Acetylindoxyl; Xanthurenic acid; (Indol-3-yl)acetamide; L-Formylkynurenine; 2,3-Dihydroxyindole; Indole-3-acetaldehyde oxime; 3-Indoleacetonitrile; 3-Hydroxy-L-kynurenine; (Indol-3-yl)glycolaldehyde; gamma-Oxalocrotonate; 2-Formylaminobenzaldehyde; Quinolinate; 2-Aminomuconate semialdehyde; 2-Amino-3-carboxymuconate semialdehyde; 5-Hydroxyindoleacetaldehyde; 5-Hydroxyindoleacetate; 3-Hydroxykynurenamine; 4,8-Dihydroxyquinoline; 5-Hydroxykynurenamine; 4,6-Dihydroxyquinoline; Cinnavalininate; 5-(3'-Carboxy-3'-oxopropenyl)-4,6-dihydroxypicolinate; Formyl-N-acetyl-5-methoxykynurenamine; 6-Hydroxymelatonin; 3-Methylindolepyruvate; 4-(2-Amino-3-hydroxyphenyl)-2,4-dioxobutanoate; 5-Hydroxyindolepyruvate; Formyl-5-hydroxykynurenamine; 5-Hydroxy-N-formylkynurenine; 5-Hydroxykynurenine; 4-(2-Amino-5-hydroxyphenyl)-2,4-dioxobutanoate; Formylanthranilate; 5-(2'-Formylethyl)-4,6-dihydroxypicolinate; 5-(2'-Carboxyethyl)-4,6-dihydroxypicolinate; 5-(3'-Carboxy-3'-oxopropyl)-4,6-dihydroxypicolinate; Indoxyl; 5-Methoxytryptamine; 5-Methoxyindoleacetate; 6-Hydroxykynurenate; 8-Methoxykynurenate; 3-Methoxyanthranilate; 5-Hydroxyindoleacetylglycine; 3-Methyldioxyindole; 2-Formaminobenzoylacetate; Glucobrassicin; N-Methylserotonin; N-Methyltryptamine; Skatole; Picolinic acid; Indolylmethylthiohydroximate; Indolylmethyl-desulfoglucosinolate; S-(Indolylmethylthiohydroximoyl)-L-cysteine; N-Hydroxyl-tryptamine; (R)-(Indol-3-yl)lactate; 2-Oxoindole-3-acetate; Didemethylasterriquinone D

Related pathways
- Glycolysis / Gluconeogenesis; Phenylalanine, tyrosine and tryptophan biosynthesis; Nicotinate and nicotinamide metabolism
